ABC transporters - Macadamia integrifolia (macadamia nut)
KEGG pathway ming02010
Organism: Macadamia integrifolia (macadamia nut) (Eukaryotes > Plants > Eudicots > Protea family)
Genes are placed on KEGG's reference pathway by orthology. The organism may not use every step.
Class: Environmental Information Processing > Membrane transport

The ATP-binding cassette (ABC) transporters form one of the largest known protein families, and are widespread in bacteria, archaea, and eukaryotes. They couple ATP hydrolysis to active transport of a wide variety of substrates such as ions, sugars, lipids, sterols, peptides, proteins, and drugs. The structure of a prokaryotic ABC transporter usually consists of three components; typically two integral membrane proteins each having six transmembrane segments, two peripheral proteins that bind and hydrolyze ATP, and a periplasmic (or lipoprotein) substrate-binding protein. Many of the genes for the three components form operons as in fact observed in many bacterial and archaeal genomes. On the other hand, in a typical eukaryotic ABC transporter, the membrane spanning protein and the ATP-binding protein are fused, forming a multi-domain protein with the membrane-spanning domain (MSD) and the nucleotide-binding domain (NBD).

[Genes]
* 122065981: ABC transporter [K05643]
* 122081711: ABC transporter [K05657]
* 122057843: ABC transporter
* 122057960: ABC transporter
* 122060591: ABC transporter
* 122063722: ABC transporter
* 122068742: ABC transporter
* 122069370: LOW QUALITY PROTEIN: ABC transporter
* 122072254: ABC transporter
* 122072818: ABC transporter
* 122075560: ABC transporter
* 122080963: ABC transporter
* 122085818: ABC transporter
* 122086394: ABC transporter
* 122088305: ABC transporter
* 122089814: ABC transporter
* 122089896: ABC transporter
* 122090757: putative ABC transporter
* 122093577: ABC transporter
* 122057863: ABC transporter
* 122058316: ABC transporter
* 122077887: ABC transporter [K05674]
